# Nicotinate and nicotinamide metabolism - Brevibacillus brevis
KEGG pathway bbe00760
Organism: Brevibacillus brevis (Prokaryotes > Bacteria > Bacilli > Brevibacillus)
Derived from the reference map by orthology, which does not show that the pathway is active here.
Class: Metabolism > Metabolism of cofactors and vitamins

## NAD biosynthesis, aspartate => quinolinate => NAD (module M00115, complete in this genome)
Step 1: L-Aspartate => Iminoaspartate. L-Aspartate + Oxygen <=> Iminoaspartate + Hydrogen peroxide (R00481, EC 1.4.3.16). Catalysed by L-aspartate oxidase: nadB (BBR47_01320).
Step 2: Iminoaspartate => Quinolinate. Quinolinate + 2 H2O + Orthophosphate <=> Iminoaspartate + Glycerone phosphate (R04292, EC 2.5.1.72). Catalysed by quinolinate synthase: nadA (BBR47_01260).
Step 3: Quinolinate => Nicotinate D-ribonucleotide. Nicotinate D-ribonucleotide + Diphosphate + CO2 <=> Quinolinate + 5-Phospho-alpha-D-ribose 1-diphosphate (R03348, EC 2.4.2.19). Catalysed by nicotinate-nucleotide pyrophosphorylase (carboxylating): nadC (BBR47_01330).
Step 4: Nicotinate D-ribonucleotide <=> Deamino-NAD+. ATP + Nicotinate D-ribonucleotide <=> Diphosphate + Deamino-NAD+ (R03005, EC 2.7.7.1, 2.7.7.18). Catalysed by nicotinate-nucleotide adenylyltransferase: BBR47_11020, nadD (BBR47_19910); HTH-type transcriptional regulator, transcriptional repressor of NAD biosynthesis genes: nadR (BBR47_15280).
Step 5: Deamino-NAD+ => NAD+. ATP + Deamino-NAD+ + Ammonia <=> AMP + Diphosphate + NAD+ (R00189, EC 6.3.1.5). Catalysed by NAD+ synthase: nadE (BBR47_40780).

## Further reactions
- Succinate semialdehyde => Succinate. Succinate semialdehyde + NAD+ + H2O <=> Succinate + NADH + H+ (R00713, EC 1.2.1.16). Catalysed by succinate-semialdehyde dehydrogenase / glutarate-semialdehyde dehydrogenase: gabD (BBR47_49840).
- Succinate semialdehyde => Succinate. Succinate semialdehyde + NADP+ + H2O <=> Succinate + NADPH + H+ (R00714, EC 1.2.1.16, 1.2.1.79). Catalysed by succinate-semialdehyde dehydrogenase / glutarate-semialdehyde dehydrogenase: gabD.
- Nicotinate D-ribonucleotide <=> Nicotinate. Nicotinate D-ribonucleotide + Diphosphate + ADP + Orthophosphate <=> Nicotinate + 5-Phospho-alpha-D-ribose 1-diphosphate + ATP + H2O + H+ (R01724, EC 6.3.4.21). Catalysed by nicotinate phosphoribosyltransferase: pncB (BBR47_08510).
- Nicotinate D-ribonucleotide => Nicotinate D-ribonucleoside. Nicotinate D-ribonucleotide + H2O <=> Nicotinate D-ribonucleoside + Orthophosphate (R03346, EC 3.1.3.5). Catalysed by 5'/3'-nucleotidase: surE (BBR47_40350); 5'-nucleotidase / UDP-sugar diphosphatase: ushA (BBR47_18100).
- Nicotinate D-ribonucleoside <=> Nicotinate. Nicotinate D-ribonucleoside + Orthophosphate <=> Nicotinate + alpha-D-Ribose 1-phosphate + H+ (R02295, EC 2.4.2.1). Catalysed by purine-nucleoside phosphorylase: punA (BBR47_23830); purine-nucleoside phosphorylase: deoD (BBR47_30250).
- Nicotinamide D-ribonucleotide <=> NAD+. ATP + Nicotinamide D-ribonucleotide <=> Diphosphate + NAD+ (R00137, EC 2.7.7.1, 2.7.7.18). Catalysed by nicotinate-nucleotide adenylyltransferase: BBR47_11020, nadD; HTH-type transcriptional regulator, transcriptional repressor of NAD biosynthesis genes: nadR.
- NAD+ => NADP+. ATP + NAD+ <=> ADP + NADP+ (R00104, EC 2.7.1.23). Catalysed by NAD+ kinase: ppnK (BBR47_08970), BBR47_23440.
- NAD+ => Nicotinamide. NAD+ + Histone N6-acetyl-L-lysine + H2O <=> Nicotinamide + Histone-L-lysine + O-Acetyl-ADP-ribose + H+ (R10633, EC 2.3.1.286). Catalysed by NAD-dependent protein deacetylase/lipoamidase: npdA (BBR47_19680).
- NAD+ => Nicotinamide. NAD+ + Protein N6-acetyl-L-lysine + H2O <=> Nicotinamide + Protein lysine + O-Acetyl-ADP-ribose + H+ (R10634, EC 2.3.1.286). Catalysed by NAD-dependent protein deacetylase/lipoamidase: npdA.
- Nicotinamide D-ribonucleotide => Nicotinamide-beta-riboside. Nicotinamide D-ribonucleotide + H2O <=> Nicotinamide-beta-riboside + Orthophosphate (R02323, EC 3.1.3.5). Catalysed by 5'/3'-nucleotidase: surE; 5'-nucleotidase / UDP-sugar diphosphatase: ushA.
- Nicotinamide-beta-riboside <=> Nicotinamide. Nicotinamide-beta-riboside + Orthophosphate <=> Nicotinamide + alpha-D-Ribose 1-phosphate (R02294, EC 2.4.2.1). Catalysed by purine-nucleoside phosphorylase: punA; purine-nucleoside phosphorylase: deoD.
- Nicotinamide-beta-riboside => Nicotinamide D-ribonucleotide. ATP + Nicotinamide-beta-riboside <=> ADP + Nicotinamide D-ribonucleotide (R02324, EC 2.7.1.22). Catalysed by HTH-type transcriptional regulator, transcriptional repressor of NAD biosynthesis genes: nadR.

## Modules complete in this genome
- NAD biosynthesis, aspartate => quinolinate => NAD (M00115)
